Organism: Vreelandella salicampi. Proteins placed by automatic annotation (unreviewed entries).

Sub-pathway: L-tryptophan from chorismate
Step 1 of 5: anthranilate synthase (EC 4.1.3.27). Genes: trpE (HZS81_09445, A0A7Z0LL79)
  chorismate + L-glutamine = anthranilate + pyruvate + L-glutamate + H(+) [RHEA:21732]
Step 2 of 5: anthranilate phosphoribosyltransferase (EC 2.4.2.18). Genes: trpD (HZS81_09425, A0A7Z0LL47)
  N-(5-phospho-beta-D-ribosyl)anthranilate + diphosphate = 5-phospho-alpha-D-ribose 1-diphosphate + anthranilate [RHEA:11768]
Step 3 of 5: phosphoribosylanthranilate isomerase (EC 5.3.1.24). Genes: trpF (HZS81_10905, A0A7Z0LLP9)
  N-(5-phospho-beta-D-ribosyl)anthranilate = 1-(2-carboxyphenylamino)-1-deoxy-D-ribulose 5-phosphate [RHEA:21540]
Step 4 of 5: indole-3-glycerol-phosphate synthase (EC 4.1.1.48). Genes: trpC (HZS81_09420, A0A7Z0LL38)
  1-(2-carboxyphenylamino)-1-deoxy-D-ribulose 5-phosphate + H(+) = (1S,2R)-1-C-(indol-3-yl)glycerol 3-phosphate + CO2 + H2O [RHEA:23476]
Step 5 of 5: tryptophan synthase (EC 4.2.1.20). Genes: trpB (HZS81_02355, A0A7Z0LII3), trpA (HZS81_02350, A0A7Z0LII6), trpB (HZS81_05700, A0A7Z0LJW1), trpA (HZS81_10915, A0A7Z0LLT5), trpB (HZS81_10910, A0A7Z0LLV6)
  (1S,2R)-1-C-(indol-3-yl)glycerol 3-phosphate + L-serine = D-glyceraldehyde 3-phosphate + L-tryptophan + H2O [RHEA:10532]

Pathway: L-tryptophan biosynthesis (amino-acid biosynthesis) in Vreelandella salicampi.
